# Secondary metabolism > phenolics > flavonoid biosynthesis > polyketide/acetate pathway

Organism: Secale cereale
Source: MapMan bin assignment (PLAZA 5.0)

Secondary metabolism > phenolics > flavonoid biosynthesis > polyketide/acetate pathway > enoyl-CoA hydratase (ECH) (1):
GWHGASIY015973

Secondary metabolism > phenolics > flavonoid biosynthesis > polyketide/acetate pathway > hydroxyacyl-CoA dehydrogenase (HCD) (1):
- GWHGASIY017016

Secondary metabolism > phenolics > flavonoid biosynthesis > polyketide/acetate pathway > 3-ketoacyl-CoA thiolase (KAT) (3):
- GWHGASIY034097
- GWHGASIY002029
- GWHGASIY034092

Secondary metabolism > phenolics > flavonoid biosynthesis > polyketide/acetate pathway > acetyl-CoA carboxylase (ACC) (5):
GWHGASIY005128, GWHGASIY005856, GWHGASIY034504, GWHGASIY037287, GWHGASIY037499

Identifier: 9.2.2.1
Parent bin: Secondary metabolism > phenolics > flavonoid biosynthesis
Child terms with annotated genes: Secondary metabolism > phenolics > flavonoid biosynthesis > polyketide/acetate pathway > enoyl-CoA hydratase (ECH) (1); Secondary metabolism > phenolics > flavonoid biosynthesis > polyketide/acetate pathway > hydroxyacyl-CoA dehydrogenase (HCD) (1); Secondary metabolism > phenolics > flavonoid biosynthesis > polyketide/acetate pathway > 3-ketoacyl-CoA thiolase (KAT) (3); Secondary metabolism > phenolics > flavonoid biosynthesis > polyketide/acetate pathway > acetyl-CoA carboxylase (ACC) (5)
